5-phospho-alpha-D-ribose 1-diphosphate biosynthesis in Rhynchophorus ferrugineus

Class: Metabolic intermediate biosynthesis. Proteins placed by automatic annotation (unreviewed entries).

Sub-pathway: 5-phospho-alpha-D-ribose 1-diphosphate from D-ribose 5-phosphate (route I)
Step 1 of 1: ribose-phosphate diphosphokinase (EC 2.7.6.1). Genes: GWI33_011094 (A0A834IAP9)
  D-ribose 5-phosphate + ATP = 5-phospho-alpha-D-ribose 1-diphosphate + AMP + H(+) [RHEA:15609]
